Glycine, serine and threonine metabolism - Nocardioides seonyuensis
KEGG pathway nsn00260
Organism: Nocardioides seonyuensis (Prokaryotes > Bacteria > Actinomycetota > Nocardioides)
The steps and any description are KEGG's general ones. This genome's genes are matched to them by orthology.
Only part of this genome's gene assignments is listed here.
Class: Metabolism > Amino acid metabolism

[Threonine biosynthesis, aspartate => homoserine => threonine (module M00018, complete in this genome)]
1. L-Aspartate => 4-Phospho-L-aspartate. ATP + L-Aspartate <=> ADP + 4-Phospho-L-aspartate (R00480, EC 2.7.2.4). Catalysed by aspartate kinase: EXE58_06695.
2. 4-Phospho-L-aspartate => L-Aspartate 4-semialdehyde. L-Aspartate 4-semialdehyde + Orthophosphate + NADP+ <=> 4-Phospho-L-aspartate + NADPH + H+ (R02291, EC 1.2.1.11). Catalysed by aspartate-semialdehyde dehydrogenase: EXE58_06690.
3. L-Aspartate 4-semialdehyde <=> L-Homoserine. L-Homoserine + NAD+ <=> L-Aspartate 4-semialdehyde + NADH + H+ (R01773, EC 1.1.1.3). Catalysed by homoserine dehydrogenase: EXE58_14160. Alternatively: L-Homoserine + NADP+ <=> L-Aspartate 4-semialdehyde + NADPH + H+ (R01775, EC 1.1.1.3). Catalysed by homoserine dehydrogenase: EXE58_14160.
4. L-Homoserine => O-Phospho-L-homoserine. ATP + L-Homoserine <=> ADP + O-Phospho-L-homoserine (R01771, EC 2.7.1.39). Catalysed by homoserine kinase: EXE58_14170.
5. O-Phospho-L-homoserine => L-Threonine. O-Phospho-L-homoserine + H2O <=> L-Threonine + Orthophosphate (R01466, EC 4.2.3.1). Catalysed by threonine synthase: EXE58_04470, EXE58_14165.

[Serine biosynthesis, glycerate-3P => serine (module M00020, complete in this genome)]
1. 3-Phospho-D-glycerate <=> 3-Phosphonooxypyruvate. 3-Phospho-D-glycerate + NAD+ <=> 3-Phosphonooxypyruvate + NADH + H+ (R01513, EC 1.1.1.95). Catalysed by D-3-phosphoglycerate dehydrogenase / 2-oxoglutarate reductase: EXE58_01355, serA (EXE58_06340).
2. 3-Phosphonooxypyruvate <=> O-Phospho-L-serine. O-Phospho-L-serine + 2-Oxoglutarate <=> 3-Phosphonooxypyruvate + L-Glutamate (R04173, EC 2.6.1.52). Catalysed by phosphoserine aminotransferase: EXE58_11300.
3. O-Phospho-L-serine => L-Serine. O-Phospho-L-serine + H2O <=> L-Serine + Orthophosphate (R00582, EC 3.1.3.3). Catalysed by phosphoserine phosphatase: serB (EXE58_17935).

[Glycine cleavage system (module M00621, complete in this genome)]
1. Glycine + Lipoylprotein <=> [Protein]-S8-aminomethyldihydrolipoyllysine + CO2 (R03425, EC 1.4.4.2). Catalysed by glycine cleavage system P protein (glycine dehydrogenase): gcvP (EXE58_17440).
2. [Protein]-S8-aminomethyldihydrolipoyllysine + Tetrahydrofolate <=> Dihydrolipoylprotein + 5,10-Methylenetetrahydrofolate + Ammonia (R04125, EC 2.1.2.10). Catalysed by glycine cleavage system T protein (aminomethyltransferase): gcvT (EXE58_15945).
3. Dihydrolipoylprotein => Lipoylprotein. Dihydrolipoylprotein + NAD+ <=> Lipoylprotein + NADH + H+ (R03815, EC 1.8.1.4). Catalysed by dihydrolipoyl dehydrogenase: lpdA (EXE58_12810), lpdA (EXE58_15930).
4. From the substrate of step 2: Glycine + Tetrahydrofolate => Ammonia + 5,10-Methylenetetrahydrofolate. Glycine + Tetrahydrofolate + NAD+ <=> 5,10-Methylenetetrahydrofolate + Ammonia + CO2 + NADH + H+ (R01221, EC 1.4.1.27). Catalysed by glycine cleavage system P protein (glycine dehydrogenase): gcvP; dihydrolipoyl dehydrogenase: lpdA; glycine cleavage system T protein (aminomethyltransferase): gcvT; glycine cleavage system H protein: gcvH (EXE58_17415).

[Further reactions]
* Glycine <=> L-Serine. 5,10-Methylenetetrahydrofolate + Glycine + H2O <=> Tetrahydrofolate + L-Serine (R00945, EC 2.1.2.1). Catalysed by glycine hydroxymethyltransferase: EXE58_16200.
* L-Serine => Pyruvate. L-Serine <=> Pyruvate + Ammonia (R00220, EC 4.3.1.19). Catalysed by threonine dehydratase: EXE58_03175, ilvA (EXE58_05005).
* L-Serine + L-Homocysteine => L-Cystathionine. L-Serine + L-Homocysteine <=> L-Cystathionine + H2O (R01290, EC 4.2.1.22). Catalysed by cystathionine beta-synthase: EXE58_03315.
* Betaine aldehyde => Betaine. Betaine aldehyde + NAD+ + H2O <=> Betaine + NADH + 2 H+ (R02565, EC 1.2.1.8). Catalysed by betaine-aldehyde dehydrogenase: EXE58_05740.
* Betaine aldehyde => Betaine. Betaine aldehyde + NADP+ + H2O <=> Betaine + NADPH + 2 H+ (R02566, EC 1.2.1.8). Catalysed by betaine-aldehyde dehydrogenase: EXE58_05740.
* L-Threonine <=> Glycine. L-Threonine <=> Glycine + Acetaldehyde (R00751, EC 4.1.2.48). Catalysed by threonine aldolase: EXE58_00260.
* Glycine => Glyoxylate. Glycine + H2O + Oxygen <=> Glyoxylate + Ammonia + Hydrogen peroxide (R00366, EC 1.4.3.3). Catalysed by D-amino-acid oxidase: EXE58_14290.
* Glycine <=> L-Allothreonine. L-Allothreonine <=> Glycine + Acetaldehyde (R06171, EC 4.1.2.48). Catalysed by threonine aldolase: EXE58_00260.
* L-Threonine => 2-Oxobutanoate. L-Threonine <=> 2-Oxobutanoate + Ammonia (R00996, EC 4.3.1.19). Catalysed by threonine dehydratase: EXE58_03175, ilvA.
* L-Serine => L-Cysteine. L-Serine + Hydrogen sulfide <=> L-Cysteine + H2O (R00891, EC 4.2.1.22). Catalysed by cystathionine beta-synthase: EXE58_03315.
* L-Serine => L-Tryptophan. L-Serine + Indoleglycerol phosphate <=> L-Tryptophan + D-Glyceraldehyde 3-phosphate + H2O (R02722, EC 4.2.1.20). Catalysed by tryptophan synthase alpha chain: EXE58_16300; tryptophan synthase beta chain: trpB (EXE58_16295).
* D-Glycerate => 2-Phospho-D-glycerate. D-Glycerate + ATP <=> 2-Phospho-D-glycerate + ADP (R08572, EC 2.7.1.165). Catalysed by glycerate 2-kinase: EXE58_00565, EXE58_11890.
* 2-Phospho-D-glycerate <=> 3-Phospho-D-glycerate (R01518, EC 5.4.2.11). Catalysed by 2,3-bisphosphoglycerate-dependent phosphoglycerate mutase: EXE58_04640.

[Modules complete in this genome]
* Serine biosynthesis, glycerate-3P => serine (M00020)
* Threonine biosynthesis, aspartate => homoserine => threonine (M00018)
* Glycine cleavage system (M00621)
